Phosphatidylethanolamine biosynthesis in Paraburkholderia eburnea

Class: Phospholipid metabolism. Proteins placed by automatic annotation (unreviewed entries).

Sub-pathway: phosphatidylethanolamine from CDP-diacylglycerol
Step 2 of 2: phosphatidylserine decarboxylase (EC 4.1.1.65). Genes: psd (B0G62_10148, A0A2S4MLJ5)
  a 1,2-diacyl-sn-glycero-3-phospho-L-serine + H(+) = a 1,2-diacyl-sn-glycero-3-phosphoethanolamine + CO2 [RHEA:20828]
